Organism: Tropicibacter naphthalenivorans. Proteins placed by automatic annotation (unreviewed entries).

Sub-pathway: protoheme from protoporphyrin-IX
Step 1 of 1: protoporphyrin ferrochelatase (EC 4.98.1.1); coproporphyrin ferrochelatase (EC 4.99.1.9). Genes: hemH (TRN7648_02543, A0A0P1GDT7)
  heme b + 2 H(+) = protoporphyrin IX + Fe(2+) [RHEA:22584]
  Fe-coproporphyrin III + 2 H(+) = coproporphyrin III + Fe(2+) [RHEA:49572]

Pathway: protoheme biosynthesis (porphyrin-containing compound metabolism) in Tropicibacter naphthalenivorans.
